A KEGG organism pathway
Organism: Methanococcus voltae (Prokaryotes > Archaea > Methanobacteriota > Methanococcus)
Projected from a reference pathway through KEGG orthologs, so not all of it need apply to this organism.

Reaction sequence 1 (genes listed for only part of it):
1. 3-Methyl-2-oxobutanoic acid => 2-Dehydropantoate. Reaction R01226. No gene is listed for this step.
2. 2-Dehydropantoate <=> (R)-Pantoate. Reaction R02472. No gene is listed for this step.
3. (R)-Pantoate => (R)-4-Phosphopantoate. ATP + (R)-Pantoate <=> ADP + (R)-4-Phosphopantoate (R09378, EC 2.7.1.169). Catalysed by pantoate kinase: Mvol_1657.
4. (R)-4-Phosphopantoate => D-4'-Phosphopantothenate. ATP + (R)-4-Phosphopantoate + beta-Alanine <=> AMP + Diphosphate + D-4'-Phosphopantothenate (R09379, EC 6.3.2.36). Catalysed by 4-phosphopantoate---beta-alanine ligase: Mvol_0285.
5. D-4'-Phosphopantothenate => (R)-4'-Phosphopantothenoyl-L-cysteine. CTP + D-4'-Phosphopantothenate + L-Cysteine <=> CMP + Diphosphate + (R)-4'-Phosphopantothenoyl-L-cysteine (R04231, EC 6.3.2.5). Catalysed by phosphopantothenoylcysteine decarboxylase / phosphopantothenate---cysteine ligase: Mvol_1156.
6. (R)-4'-Phosphopantothenoyl-L-cysteine => Pantetheine 4'-phosphate. (R)-4'-Phosphopantothenoyl-L-cysteine <=> Pantetheine 4'-phosphate + CO2 (R03269, EC 4.1.1.36). Catalysed by phosphopantothenoylcysteine decarboxylase / phosphopantothenate---cysteine ligase: Mvol_1156.
7. Pantetheine 4'-phosphate <=> Dephospho-CoA. ATP + Pantetheine 4'-phosphate <=> Diphosphate + Dephospho-CoA (R03035, EC 2.7.7.3). Catalysed by pantetheine-phosphate adenylyltransferase: Mvol_0205.
8. Dephospho-CoA => CoA. GTP + Dephospho-CoA <=> GDP + CoA (R12608, EC 2.7.1.237). Catalysed by GTP-dependent dephospho-CoA kinase: Mvol_0003.

Further reactions:
L-Valine <=> 3-Methyl-2-oxobutanoic acid. L-Valine + 2-Oxoglutarate <=> 3-Methyl-2-oxobutanoic acid + L-Glutamate (R01214, EC 2.6.1.42). Catalysed by branched-chain amino acid aminotransferase: Mvol_1333.
L-Aspartate => beta-Alanine. L-Aspartate <=> beta-Alanine + CO2 (R00489, EC 4.1.1.11). Catalysed by tyrosine decarboxylase / aspartate 1-decarboxylase: Mvol_1332.
Pyruvate => (S)-2-Acetolactate. (S)-2-Acetolactate + CO2 <=> 2 Pyruvate (R00226, EC 2.2.1.6). Catalysed by acetolactate synthase I/II/III large subunit: Mvol_0273, Mvol_1225; acetolactate synthase I/III small subunit: Mvol_0274.
(S)-2-Acetolactate => (R)-2,3-Dihydroxy-3-methylbutanoate. (R)-2,3-Dihydroxy-3-methylbutanoate + NADP+ <=> (S)-2-Acetolactate + NADPH + H+ (R04439, EC 1.1.1.86). Catalysed by ketol-acid reductoisomerase: Mvol_0798.
(R)-2,3-Dihydroxy-3-methylbutanoate => 3-Methyl-2-oxobutanoic acid. (R)-2,3-Dihydroxy-3-methylbutanoate <=> 3-Methyl-2-oxobutanoic acid + H2O (R04441, EC 4.2.1.9). Catalysed by dihydroxy-acid dehydratase: Mvol_1711.

The pathway described above: Pantothenate and CoA biosynthesis - Methanococcus voltae
KEGG pathway mvo00770
Class: Metabolism > Metabolism of cofactors and vitamins

Modules complete in this genome:
Valine/isoleucine biosynthesis, pyruvate => valine / 2-oxobutanoate => isoleucine (M00019)
